A KEGG organism pathway
Organism: Corynebacterium confusum (Prokaryotes > Bacteria > Actinomycetota > Corynebacterium)
Derived from the reference map by orthology, which does not show that the pathway is active here.

Genes
- wecA (CCONF_05010): Decaprenyl-phosphate N-acetylglucosaminephosphotransferase [K02851; EC 2.7.8.33, 2.7.8.35]

Name of this pathway: O-Antigen repeat unit biosynthesis - Corynebacterium confusum
KEGG pathway ccou00542
Class: Metabolism > Glycan biosynthesis and metabolism
